Tetrahydrofolate interconversion in Urocolius indicus

Class: One-carbon metabolism. Proteins placed by automatic annotation (unreviewed entries).

Member: glycine hydroxymethyltransferase (EC 2.1.2.1). Genes: Shmt1 (UROIND_R12743, A0A852K6L7)
  (6R)-5,10-methylene-5,6,7,8-tetrahydrofolate + glycine + H2O = (6S)-5,6,7,8-tetrahydrofolate + L-serine [RHEA:15481]
Member: methenyltetrahydrofolate cyclohydrolase (EC 3.5.4.9); formate--tetrahydrofolate ligase (EC 6.3.4.3). Genes: Mthfd1 (UROIND_R03950, A0A852KD52)
  (6R)-5,10-methenyltetrahydrofolate + H2O = (6R)-10-formyltetrahydrofolate + H(+) [RHEA:23700]
  (6S)-5,6,7,8-tetrahydrofolate + formate + ATP = (6R)-10-formyltetrahydrofolate + ADP + phosphate [RHEA:20221]
Other members. Genes: Shmt2 (UROIND_R02817, A0A852KTX0), Mthfd1l (UROIND_R10735, A0A852LAY3)
